Heme O biosynthesis in Tamaricihabitans halophyticus

Class: Porphyrin-containing compound metabolism. Proteins placed by automatic annotation (unreviewed entries).

Sub-pathway: heme O from protoheme
Step 1 of 1: heme o synthase (EC 2.5.1.141). Genes: ctaB (EV191_11420, A0A4R2QB84)
  heme b + (2E,6E)-farnesyl diphosphate + H2O = Fe(II)-heme o + diphosphate [RHEA:28070]
